Two-component system - Bacteroidetes bacterium
KEGG pathway bbau02020
Organism: Bacteroidetes bacterium (Prokaryotes > Bacteria > Bacteroidota > unclassified Bacteroidetes)
Projected from a reference pathway through KEGG orthologs, so not all of it need apply to this organism.
Class: Environmental Information Processing > Signal transduction

## Interactions and regulation (reference wiring, genes placed by orthology)
Orthophosphate is linked to AEM51_08240 [phoR] (relation type not given).
AEM51_08240 [phoR] activates AEM51_02560 [phoB] and AEM51_00275 [phoB1]/AEM51_08245 [phoB1] by phosphorylation.
AEM51_02560 [phoB] induces expression of AEM51_02615 [ALP].
AEM51_00275 [phoB1]/AEM51_08245 [phoB1] induces expression of AEM51_02615 [ALP].
Oxygen is linked to AEM51_00950 [fixL] (relation type not given).

## Genes
AEM51_08240: histidine kinase [K07636; EC 2.7.13.3]
AEM51_02560: hypothetical protein [K07657]
AEM51_00275: transcriptional regulator [K07658]
AEM51_08245: ArsR family transcriptional regulator [K07658]
AEM51_02615: hypothetical protein [K01077; EC 3.1.3.1]
AEM51_10105: hypothetical protein [K04771; EC 3.4.21.107]
AEM51_05065: hypothetical protein [K02259; EC 1.17.99.9]
AEM51_04240: chromosomal replication initiation protein [K02313]
AEM51_10955: hypothetical protein [K07689]
AEM51_00740: hypothetical protein [K07692]
AEM51_01725: glutamine synthetase [K01915; EC 6.3.1.2]
AEM51_07445: acetyl-CoA acetyltransferase [K00626; EC 2.3.1.9]
AEM51_12815: RNA polymerase sigma54 factor [K03092]
AEM51_00950: hypothetical protein [K14986; EC 2.7.13.3]
AEM51_10675: bifunctional cbb3-type cytochrome c oxidase subunit I/II [K15862; EC 7.1.1.9]
AEM51_10685: hypothetical protein [K00406]
AEM51_12945: hypothetical protein [K12340]
AEM51_11490: hypothetical protein [K12340]
AEM51_07480: hypothetical protein [K12340]
AEM51_01625: hypothetical protein [K01991]
AEM51_03820: hypothetical protein [K01991]
AEM51_08630: hypothetical protein [K25307; EC 3.1.3.48]
AEM51_03815: hypothetical protein [K16692; EC 2.7.10.3]
AEM51_01630: hypothetical protein [K16692; EC 2.7.10.3]
AEM51_03680: UDP-N-acetylglucosamine 2-epimerase [K01791; EC 5.1.3.14]
